Organism: Beta vulgaris
Source: MapMan bin assignment (PLAZA 5.0)

Control (63):
EL10Ac1g00628, EL10Ac1g00742, EL10Ac1g00827, EL10Ac1g01003, EL10Ac1g01106, EL10Ac1g01853, EL10Ac1g01972, EL10Ac1g02273, EL10Ac2g02544, EL10Ac2g03212, EL10Ac2g04052, EL10Ac2g04727, EL10Ac3g06584, EL10Ac3g06948, EL10Ac3g07271, EL10Ac3g07272, EL10Ac4g09280, EL10Ac4g09346, EL10Ac4g09373, EL10Ac4g09669, EL10Ac4g09701, EL10Ac4g10050, EL10Ac4g10246, EL10Ac5g10476, EL10Ac5g10657,
EL10Ac5g10837, EL10Ac5g11508, EL10Ac5g11649, EL10Ac6g13444, EL10Ac6g13734, EL10Ac6g14309, EL10Ac6g14610, EL10Ac6g14791, EL10Ac6g15112, EL10Ac6g15470, EL10Ac6g15471, EL10Ac6g15481, EL10Ac6g15630, EL10Ac6g15695, EL10Ac6g15724, EL10Ac6g15762, EL10Ac7g16049, EL10Ac7g16319, EL10Ac7g17238, EL10Ac7g17495, EL10Ac7g17832, EL10Ac7g17932, EL10Ac8g18438, EL10Ac8g18443, EL10Ac8g18878,
EL10Ac8g19472, EL10Ac8g19753, EL10Ac9g21015, EL10Ac9g21245, EL10Ac9g22000, EL10Ac9g22307, EL10Ac9g22324, EL10Ac9g22447, EL10As1g23034, EL10As3g23366, EL10As4g23452, EL10As7g23784, EL10As7g23822

DNA replication (81):
EL10Ac6g13193, EL10Ac7g16143, EL10Ac8g19115, EL10As3g23307, EL10Ac2g02589, EL10Ac6g15321, EL10Ac2g02809, EL10Ac5g12744, EL10Ac5g12905, EL10Ac5g11694, EL10Ac2g03131, EL10Ac8g19259, EL10Ac3g06656, EL10Ac7g15792, EL10Ac2g03729, EL10Ac8g19253, EL10Ac2g04744, EL10Ac2g04344, EL10Ac4g08387, EL10Ac1g02254, EL10Ac8g19503, EL10Ac9g21386, EL10Ac4g10063, EL10Ac6g14273, EL10Ac4g10281,
EL10Ac1g01349, EL10Ac6g13434, EL10Ac4g10265, EL10Ac4g10318, EL10Ac6g15650, EL10Ac6g14670, EL10Ac7g17349, EL10Ac5g10804, EL10Ac4g08688, EL10As5g23528, EL10Ac8g18289, EL10Ac9g21675, EL10Ac4g09393, EL10Ac7g16566, EL10Ac1g01812, EL10Ac7g17891, EL10Ac5g11113, EL10Ac8g18836, EL10Ac4g08382, EL10Ac5g10416, EL10Ac1g01041, EL10Ac6g13532, EL10Ac3g06916, EL10Ac9g21824, EL10As10g23969,
EL10Ac1g00402, EL10Ac6g15267, EL10Ac2g04254, EL10Ac7g16404, EL10Ac9g22613, EL10Ac3g07024, EL10Ac7g16103, EL10Ac7g16036, EL10Ac4g07649, EL10Ac3g06655, EL10Ac2g04534, EL10Ac7g16106, EL10Ac9g22351, EL10Ac4g10009, EL10Ac3g05524, EL10Ac2g04116, EL10Ac5g10526, EL10Ac7g17326, EL10Ac5g11968, EL10Ac7g17302, EL10Ac4g09604, EL10Ac7g15828, EL10Ac3g05085, EL10As5g23507, EL10Ac5g11138,
EL10Ac2g04732, EL10Ac7g18099, EL10Ac2g04771, EL10Ac2g03274, EL10Ac9g21521, EL10Ac4g08358

Mitosis and meiosis (136):
EL10Ac1g00020, EL10Ac1g00109, EL10Ac1g00445, EL10Ac1g00495, EL10Ac1g00496, EL10Ac1g00872, EL10Ac1g00966, EL10Ac1g01004, EL10Ac1g01050, EL10Ac1g01221, EL10Ac1g01267, EL10Ac1g01562, EL10Ac1g01702, EL10Ac1g01740, EL10Ac1g01845, EL10Ac2g02589, EL10Ac2g02673, EL10Ac2g02703, EL10Ac2g02867, EL10Ac2g02973, EL10Ac2g02987, EL10Ac2g03123, EL10Ac2g03189, EL10Ac2g03729, EL10Ac2g04122,
EL10Ac2g04729, EL10Ac2g04824, EL10Ac2g04850, EL10Ac2g04877, EL10Ac2g04883, EL10Ac2g04892, EL10Ac3g05100, EL10Ac3g05132, EL10Ac3g05252, EL10Ac3g05589, EL10Ac3g05643, EL10Ac3g05665, EL10Ac3g05965, EL10Ac3g06131, EL10Ac3g06188, EL10Ac3g06502, EL10Ac3g06553, EL10Ac3g06608, EL10Ac3g06610, EL10Ac3g06651, EL10Ac3g06723, EL10Ac3g06781, EL10Ac3g07209, EL10Ac3g07437, EL10Ac3g07454,
EL10Ac4g07562, EL10Ac4g07751, EL10Ac4g07775, EL10Ac4g07935, EL10Ac4g08052, EL10Ac4g08144, EL10Ac4g08361, EL10Ac4g08417, EL10Ac4g08622, EL10Ac4g09496, EL10Ac4g09568, EL10Ac4g09621, EL10Ac4g09863, EL10Ac4g09929, EL10Ac4g10033, EL10Ac4g10186, EL10Ac4g10377, EL10Ac5g10584, EL10Ac5g10654, EL10Ac5g10683, EL10Ac5g10692, EL10Ac5g10847, EL10Ac5g11138, EL10Ac5g11139, EL10Ac5g11188,
EL10Ac5g11295, EL10Ac5g11341, EL10Ac5g11383, EL10Ac5g11968, EL10Ac5g12161, EL10Ac5g12285, EL10Ac5g12365, EL10Ac5g12476, EL10Ac5g12491, EL10Ac5g12510, EL10Ac5g12560, EL10Ac5g12704, EL10Ac6g13244, EL10Ac6g13280, EL10Ac6g13425, EL10Ac6g13492, EL10Ac6g13519, EL10Ac6g13691, EL10Ac6g13783, EL10Ac6g13997, EL10Ac6g14054, EL10Ac6g14063, EL10Ac6g14086, EL10Ac6g14443, EL10Ac6g15224,
EL10Ac6g15362, EL10Ac6g15496, EL10Ac6g15628, EL10Ac7g16251, EL10Ac7g16797, EL10Ac7g17228, EL10Ac8g18289, EL10Ac8g18344, EL10Ac8g18500, EL10Ac8g18570, EL10Ac8g18937, EL10Ac8g19115, EL10Ac8g19300, EL10Ac8g19301, EL10Ac8g19381, EL10Ac8g19478, EL10Ac8g19555, EL10Ac8g20267, EL10Ac8g20337, EL10Ac8g20377, EL10Ac8g20566, EL10Ac8g20612, EL10Ac9g20685, EL10Ac9g20981, EL10Ac9g21047,
EL10Ac9g21830, EL10Ac9g21897, EL10Ac9g21986, EL10Ac9g22015, EL10Ac9g22213, EL10Ac9g22460, EL10Ac9g22611, EL10Ac9g22649, EL10Ac9g22685, EL10Ac9g22841, EL10As5g23471

Cytokinesis (71):
EL10Ac9g23023, EL10Ac1g00373, EL10Ac1g00998, EL10Ac9g22637, EL10Ac4g09352, EL10Ac3g05778, EL10Ac9g21972, EL10Ac1g00887, EL10Ac7g15765, EL10Ac2g02627, EL10Ac3g06572, EL10Ac3g04983, EL10Ac1g00902, EL10As3g23334, EL10Ac9g22395, EL10Ac7g16534, EL10Ac7g16261, EL10Ac3g06539, EL10Ac7g17066, EL10Ac1g02362, EL10Ac8g18365, EL10Ac8g20639, EL10Ac4g09437, EL10Ac5g12661, EL10As18g24163,
EL10Ac5g12222, EL10Ac3g05204, EL10Ac8g19581, EL10Ac2g03962, EL10As19g24197, EL10Ac7g17762, EL10Ac3g05793, EL10Ac4g07989, EL10Ac6g13451, EL10Ac1g00268, EL10Ac7g17786, EL10Ac5g12849, EL10Ac6g14312, EL10Ac9g21970, EL10Ac4g10357, EL10Ac1g00389, EL10Ac8g19161, EL10As14g24074, EL10Ac1g00708, EL10Ac8g19916, EL10Ac3g05293, EL10Ac5g12824, EL10Ac9g22280, EL10Ac6g15692, EL10Ac5g12620,
EL10Ac6g14447, EL10Ac6g13084, EL10Ac9g22496, EL10Ac4g07690, EL10Ac8g20329, EL10Ac2g03538, EL10Ac2g03148, EL10Ac9g22398, EL10Ac1g00347, EL10As18g24161, EL10As7g23790, EL10Ac3g06791, EL10Ac3g05381, EL10Ac5g10979, EL10Ac4g09085, EL10Ac9g22868, EL10Ac5g11155, EL10Ac5g11536, EL10Ac3g06118, EL10Ac9g21810, EL10Ac2g03284

Organellar DNA replication (24):
EL10Ac1g01814 EL10Ac3g07153 EL10Ac4g08548 EL10Ac8g19523 EL10Ac5g11239 EL10Ac2g03676 EL10Ac3g06068 EL10Ac9g21183 EL10Ac4g10093 EL10Ac1g00070 EL10Ac1g01288 EL10Ac3g07232 EL10Ac4g07518 EL10Ac1g01291 EL10Ac6g13615 EL10Ac6g14212 EL10Ac4g09868 EL10Ac4g08769 EL10Ac5g10472 EL10Ac9g21855 EL10Ac8g19189 EL10Ac6g13159 EL10Ac8g18326 EL10Ac3g07244

Organelle division (24):
EL10Ac1g00550 EL10Ac1g00983 EL10Ac1g01884 EL10Ac2g02453 EL10Ac2g04889 EL10Ac3g05352 EL10Ac3g07195 EL10Ac4g07674 EL10Ac4g08834 EL10Ac5g10641 EL10Ac5g11111 EL10Ac5g11484 EL10Ac6g13282 EL10Ac6g14928 EL10Ac6g15397 EL10Ac7g16332 EL10Ac7g16793 EL10Ac7g16922 EL10Ac7g17230 EL10Ac8g19337 EL10Ac8g19724 EL10Ac9g21633 EL10Ac9g21774 EL10Ac9g22058

Germline development (18):
EL10Ac2g03979 EL10Ac2g04621 EL10Ac3g05349 EL10Ac3g06634 EL10Ac3g07464 EL10Ac4g08116 EL10Ac4g10024 EL10Ac4g10111 EL10Ac5g12559 EL10Ac6g13217 EL10Ac6g15375 EL10Ac6g15379 EL10Ac7g16171 EL10Ac7g16266 EL10Ac8g20404 EL10Ac9g21244 EL10As3g23301 EL10As8g23882

MapMan bin: Cell cycle organisation
Identifier: 13
Child terms with annotated genes: Cell cycle organisation > cell cycle control (63); Cell cycle organisation > DNA replication (81); Cell cycle organisation > mitosis and meiosis (136); Cell cycle organisation > cytokinesis (71); Cell cycle organisation > organellar DNA replication (24); Cell cycle organisation > organelle division (24); Cell cycle organisation > germline development (18)
